A KEGG organism pathway
Organism: Mastomys coucha (southern multimammate mouse) (Eukaryotes > Animals > Mammals > Rodents)
Genes are placed on KEGG's reference pathway by orthology. The organism may not use every step.

[Interactions and regulation (reference wiring, genes placed by orthology)]
- 116098356 [KLRD1] activates Ptpn6 and Ptpn11.
- Ptpn11 inhibits Vav1/Vav2/Vav3, Lcp2 and Lat/Lat2 by dephosphorylation.
- Lcp2 activates Grb2.
- Grb2 activates Sos1/Sos2.
- Sos1/Sos2 activates Kras/Nras.
- Kras/Nras activates Braf/Raf1/Araf.
- Braf/Raf1/Araf activates Map2k1/Map2k2 by phosphorylation.
- Map2k1/Map2k2 activates Mapk6/Mapk1/Mapk3 by phosphorylation.
- Mapk6/Mapk1/Mapk3 acts indirectly on Tnf, Csf2 and Ifng.
- Ifng activates Ifngr1/Ifngr2 and Ifnar1 group (Ifnar1, Ifnar2, Ifngr1, Ifngr2).
- Ifngr1/Ifngr2 acts indirectly on Fas.
- Ifnar1 group acts indirectly on Tnfsf10.
- Tnfsf10 activates 116084931 [TNFRSF10A_B].
- Vav1/Vav2/Vav3 activates Rac1/Rac2/Rac3.
- Rac1/Rac2/Rac3 activates Pak1.
- Pak1 activates Map2k1/Map2k2 by phosphorylation.
- Lat/Lat2 activates Grb2.
- Ptpn6 inhibits Vav1/Vav2/Vav3, Lcp2 and Lat/Lat2 by dephosphorylation.
- Icam1/Icam2 activates the complex of Itgal + Itgb2/116086631 [ITGB2].
- Icam1/Icam2 activates the complex of Itgb2/116086631 [ITGB2] + Itgal.
- The complex of Itgb2/116086631 [ITGB2] + Itgal activates Ptk2b and Vav1/Vav2/Vav3.
- Ptk2b activates Rac1/Rac2/Rac3.
- Lck activates Tyrobp by phosphorylation.
- Tyrobp activates 116088313 [ZAP70] and Syk.
- Tyrobp binds 116098356 [KLRD1] and Treml4.
- Syk activates Pik3cb group (Pik3cb, Pik3ca, Pik3cd, Pik3r2, Pik3r1, Pik3r3) and Shc1 group (Shc1, Shc2, Shc3, Shc4).
- Syk activates Lcp2, Lat/Lat2 and Lat by phosphorylation.
- Shc1 group activates Grb2.
- Pik3cb group activates Rac1/Rac2/Rac3.
- Lat activates Grb2 and Plcg1/Plcg2.
- 116088313 [ZAP70] activates Pik3cb group and Shc1 group.
- 116088313 [ZAP70] activates Lcp2, Lat/Lat2 and Lat by phosphorylation.
- Sh3bp2 binds Vav1/Vav2/Vav3 and Plcg1/Plcg2.
- Plcg1/Plcg2 activates Vav1/Vav2/Vav3.
- Fyn activates Tyrobp, Fcer1g and Cd247 by phosphorylation.
- Cd247 activates 116088313 [ZAP70] and Syk.
- Cd247 binds 116104121 [NCR1], 116103308 [FCGR3] and Ncr3.
- Fcer1g activates 116088313 [ZAP70] and Syk.
- Fcer1g binds 116104121 [NCR1], 116103308 [FCGR3] and Ncr3.
- 116078536 [RAET1]/116097907 [RAET1] activates 116098357 [KLRK1].
- Hcst activates Plcg1/Plcg2, Pik3cb group and Grb2.
- Hcst binds 116098357 [KLRK1].
- Sh2d1a activates Fyn.
- Ppp3cc group (Ppp3cc, Ppp3cb, Ppp3ca, Ppp3r1, Ppp3r2) activates Nfatc2/Nfatc1 by dephosphorylation.
- Nfatc2/Nfatc1 acts indirectly on Tnf and Csf2.
- Ifng group (Ifng, Ifnb1, 116095401 [IFNA], 116095403 [IFNA], 116095406 [IFNA], 116095408 [IFNA], 116095410 [IFNA], 116095417 [IFNA], 116095418 [IFNA], 116095419 [IFNA], 116095420 [IFNA], 116095421 [IFNA], 116096218 [IFNA]) activates Ifnar1 group.
- Faslg activates Fas.
- 116084385 [GZMB]/116084470 [GZMB]/116084677 [GZMB] activates Casp3 and Bid.

[Genes]
- Ptpn11 (116068338): tyrosine-protein phosphatase non-receptor type 11 isoform X1 [K07293; EC 3.1.3.48]
- Lat2 (116068509): linker for activation of T-cells family member 2 isoform X1 [K26356]
- Rac1 (116068714): ras-related C3 botulinum toxin substrate 1 [K04392]
- Casp3 (116069240): caspase-3 [K02187; EC 3.4.22.56]
- Pik3r2 (116069491): phosphatidylinositol 3-kinase regulatory subunit beta [K02649]
- Sh3bp2 (116069990): SH3 domain-binding protein 2 isoform X1 [K07984]
- Plcg2 (116070251): 1-phosphatidylinositol 4,5-bisphosphate phosphodiesterase gamma-2 isoform X1 [K05859; EC 3.1.4.11]
- Faslg (116070785): tumor necrosis factor ligand superfamily member 6 [K04389]
- Ppp3r1 (116071362): calcineurin subunit B type 1 isoform X1 [K06268]
- Icam1 (116073076): intercellular adhesion molecule 1 [K06490]
- Mapk6 (116073648): mitogen-activated protein kinase 6 [K04371; EC 2.7.11.24]
- Map2k1 (116073764): dual specificity mitogen-activated protein kinase kinase 1 [K04368; EC 2.7.12.2]
- Araf (116073820): serine/threonine-protein kinase A-Raf [K08845; EC 2.7.11.1]
- Pik3cb (116073929): phosphatidylinositol 4,5-bisphosphate 3-kinase catalytic subunit beta isoform isoform X1 [K00922; EC 2.7.1.153]
- Ncr3 (116074514): LOW QUALITY PROTEIN: natural cytotoxicity triggering receptor 3 [K06743]
- Tnf (116074547): tumor necrosis factor isoform X1 [K03156]
- Fyn (116074574): tyrosine-protein kinase Fyn [K05703; EC 2.7.10.2]
- Vav1 (116074581): proto-oncogene vav isoform X1 [K05730]
- Prf1 (116074683): perforin-1 [K07818]
- Treml4 (116074707): trem-like transcript 4 protein [K06742]
- Itgb2 (116074875): integrin beta-2 [K06464]
- Rac2 (116075508): ras-related C3 botulinum toxin substrate 2 isoform X1 [K07860]
- Map2k2 (116076013): dual specificity mitogen-activated protein kinase kinase 2 isoform X1 [K04369; EC 2.7.12.2]
- Ifng (116076208): interferon gamma [K04687]
- Shc2 (116076241): SHC-transforming protein 2 isoform X1 [K17447]
- Grb2 (116076719): growth factor receptor-bound protein 2 [K04364]
- Prkca (116076783): protein kinase C alpha type isoform X1 [K02677; EC 2.7.11.13]
- Csf2 (116076945): granulocyte-macrophage colony-stimulating factor [K05427]
- Lcp2 (116077083): lymphocyte cytosolic protein 2 [K07361]
- Rac3 (116077969): ras-related C3 botulinum toxin substrate 3 isoform X1 [K07861]
- Icam2 (116078157): intercellular adhesion molecule 2 [K06523]
- 116078536: retinoic acid early transcript 1 [K07987]
- Sh2d1a (116079185): SH2 domain-containing protein 1A [K07990]
- Sos1 (116080813): son of sevenless homolog 1 [K03099]
- Sos2 (116080934): son of sevenless homolog 2 isoform X1 [K03099]
- Syk (116081405): tyrosine-protein kinase SYK [K05855; EC 2.7.10.2]
- Shc3 (116081462): SHC-transforming protein 3 [K17448]
- Pik3r1 (116083721): phosphatidylinositol 3-kinase regulatory subunit alpha isoform X1 [K02649]
- Ppp3cc (116084124): serine/threonine-protein phosphatase 2B catalytic subunit gamma isoform isoform X1 [K04348; EC 3.1.3.16]
- 116084385: granzyme C [K01353; EC 3.4.21.79]
- 116084470: granzyme B [K01353; EC 3.4.21.79]
- 116084677: mast cell protease 8-like [K01353; EC 3.4.21.79]
- Ppp3cb (116084832): serine/threonine-protein phosphatase 2B catalytic subunit beta isoform isoform X1 [K04348; EC 3.1.3.16]
- 116084931: tumor necrosis factor receptor superfamily member 10B-like [K04722]
- Ptk2b (116085323): protein-tyrosine kinase 2-beta isoform X1 [K05871; EC 2.7.10.2]
- Mapk1 (116085641): mitogen-activated protein kinase 1 [K04371; EC 2.7.11.24]
- Ifnar2 (116086124): interferon alpha/beta receptor 2 isoform X1 [K05131]
- Ifnar1 (116086128): interferon alpha/beta receptor 1 [K05130]
- Ifngr2 (116086134): interferon gamma receptor 2 isoform X1 [K05133]
- 116086631: integrin beta-2-like protein [K06464]
- Nfatc1 (116087416): nuclear factor of activated T-cells, cytoplasmic 1 isoform X1 [K04446]
- 116088313: tyrosine-protein kinase ZAP-70 [K07360; EC 2.7.10.2]
- Vav2 (116089883): guanine nucleotide exchange factor VAV2 isoform X1 [K05730]
- Shc4 (116090849): SHC-transforming protein 4 [K17449]
- Plcg1 (116091317): 1-phosphatidylinositol 4,5-bisphosphate phosphodiesterase gamma-1 isoform X1 [K01116; EC 3.1.4.11]
- Nfatc2 (116091445): nuclear factor of activated T-cells, cytoplasmic 2 isoform X1 [K17332]
- Shc1 (116093178): SHC-transforming protein 1 isoform X1 [K06279]
- Nras (116093530): GTPase NRas [K07828]
- Vav3 (116093653): guanine nucleotide exchange factor VAV3 isoform X1 [K05730]
- Ppp3ca (116093830): serine/threonine-protein phosphatase 2B catalytic subunit alpha isoform isoform X1 [K04348; EC 3.1.3.16]
- Tnfsf10 (116095017): tumor necrosis factor ligand superfamily member 10 [K04721]
- Pik3ca (116095058): phosphatidylinositol 4,5-bisphosphate 3-kinase catalytic subunit alpha isoform isoform X1 [K00922; EC 2.7.1.153]
- Ifnb1 (116095400): interferon beta [K05415]
- 116095401: interferon alpha [K05414]
- 116095403: interferon alpha [K05414]
- 116095406: interferon alpha [K05414]
- 116095408: interferon alpha [K05414]
- 116095410: interferon alpha [K05414]
- 116095417: interferon alpha [K05414]
- 116095418: interferon alpha [K05414]
- 116095419: interferon alpha [K05414]
- 116095420: interferon alpha [K05414]
- 116095421: interferon alpha [K05414]
- Ppp3r2 (116096012): calcineurin subunit B type 2 [K06268]
- 116096218: interferon alpha [K05414]
- Pik3r3 (116096465): phosphatidylinositol 3-kinase regulatory subunit gamma isoform X1 [K02649]
- Lck (116096709): tyrosine-protein kinase Lck isoform X1 [K05856; EC 2.7.10.2]
- Pik3cd (116097037): phosphatidylinositol 4,5-bisphosphate 3-kinase catalytic subunit delta isoform isoform X1 [K00922; EC 2.7.1.153]
- Ifngr1 (116097807): interferon gamma receptor 1 isoform X1 [K05132]
- 116097907: retinoic acid early transcript 1 [K07987]
- 116098356: natural killer cells antigen CD94 isoform X1 [K06516]
- 116098357: NKG2-D type II integral membrane protein isoform X1 [K06728]
- Braf (116098774): serine/threonine-protein kinase B-raf isoform X1 [K04365; EC 2.7.11.1]
- Raf1 (116099433): RAF proto-oncogene serine/threonine-protein kinase isoform X1 [K04366; EC 2.7.11.1]
- Bid (116099518): BH3-interacting domain death agonist isoform X1 [K04726]
- Ptpn6 (116099571): tyrosine-protein phosphatase non-receptor type 6 isoform X1 [K05697; EC 3.1.3.48]
- Kras (116099791): GTPase KRas isoform X1 [K07827]
- Tyrobp (116100338): TYRO protein tyrosine kinase-binding protein [K07992]
- Lat (116100904): linker for activation of T-cells family member 1 isoform X1 [K07362]
- Prkcg (116101512): protein kinase C gamma type isoform X1 [K19663; EC 2.7.11.13]
- Hcst (116101972): hematopoietic cell signal transducer isoform X1 [K07988]
- Pak1 (116102599): serine/threonine-protein kinase PAK 1 [K04409; EC 2.7.11.1]
- Prkcb (116102917): protein kinase C beta type isoform X1 [K19662; EC 2.7.11.13]
- Cd247 (116102938): T-cell surface glycoprotein CD3 zeta chain isoform X1 [K06453]
- Mapk3 (116102969): mitogen-activated protein kinase 3 [K04371; EC 2.7.11.24]
- Itgal (116103005): integrin alpha-L isoform X1 [K05718]
- Sh2d1b (116103209): SH2 domain-containing protein 1B [K07989]
- 116103308: low affinity immunoglobulin gamma Fc region receptor IV-like [K06463]
- Fcer1g (116103368): high affinity immunoglobulin epsilon receptor subunit gamma [K07983]
- Cd48 (116103545): CD48 antigen [K06479]
- Fas (116103761): tumor necrosis factor receptor superfamily member 6 [K04390]
- 116104121: natural cytotoxicity triggering receptor 1-like [K06741]

[Compounds on the reference map, across all species]
Calcium cation; Diacylglycerol; D-myo-Inositol 1,4,5-trisphosphate; Phosphatidylinositol-3,4,5-trisphosphate

Name of this pathway: Natural killer cell mediated cytotoxicity - Mastomys coucha (southern multimammate mouse)
KEGG pathway mcoc04650
Class: Organismal Systems > Immune system

Natural killer (NK) cells are lymphocytes of the innate immune system that are involved in early defenses against both allogeneic (nonself) cells and autologous cells undergoing various forms of stress, such as infection with viruses, bacteria, or parasites or malignant transformation. Although NK cells do not express classical antigen receptors of the immunoglobulin gene family, such as the antibodies produced by B cells or the T cell receptor expressed by T cells, they are equipped with various receptors whose engagement allows them to discriminate between target and nontarget cells. Activating receptors bind ligands on the target cell surface and trigger NK cell activation and target cell lysis. However Inhibitory receptors recognize MHC class I molecules (HLA) and inhibit killing by NK cells by overruling the actions of the activating receptors. This inhibitory signal is lost when the target cells do not express MHC class I and perhaps also in cells infected with virus, which might inhibit MHC class I exprssion or alter its conformation. The mechanism of NK cell killing is the same as that used by the cytotoxic T cells generated in an adaptive immune response; cytotoxic granules are released onto the surface of the bound target cell, and the effector proteins they contain penetrate the cell membrane and induce programmed cell death.

[Related pathways]
- MAPK signaling pathway; Calcium signaling pathway; Cytokine-cytokine receptor interaction; Apoptosis; JAK-STAT signaling pathway
